A KEGG organism pathway
Organism: Enterobacter sichuanensis (Prokaryotes > Bacteria > Enterobacteria > Enterobacter)
The steps and any description are KEGG's general ones. This genome's genes are matched to them by orthology.

## Genes
  C1N69_00500: 50S ribosomal protein L28 [K02902]
  rpmG (C1N69_00505): 50S ribosomal protein L33 [K02913]
  rplK (C1N69_01050): 50S ribosomal protein L11 [K02867]
  C1N69_01055: 50S ribosomal protein L1 [K02863]
  C1N69_01065: 50S ribosomal protein L10 [K02864]
  C1N69_01070: 50S ribosomal protein L7/L12 [K02935]
  C1N69_01180: 16S ribosomal RNA [K01977]
  C1N69_01185: 23S ribosomal RNA [K01980]
  rrf (C1N69_01190): 5S ribosomal RNA [K01985]
  C1N69_01840: 16S ribosomal RNA [K01977]
  C1N69_01850: 23S ribosomal RNA [K01980]
  rrf (C1N69_01855): 5S ribosomal RNA [K01985]
  C1N69_02175: 30S ribosomal protein S6 [K02990]
  rpsR (C1N69_02185): 30S ribosomal protein S18 [K02963]
  C1N69_02190: 50S ribosomal protein L9 [K02939]
  C1N69_03255: 30S ribosomal protein S20 [K02968]
  rpsB (C1N69_03940): 30S ribosomal protein S2 [K02967]
  C1N69_04105: 16S ribosomal RNA [K01977]
  C1N69_04120: 23S ribosomal RNA [K01980]
  rrf (C1N69_04125): 5S ribosomal RNA [K01985]
  C1N69_05105: type [K02909]
  C1N69_05110: 50S ribosomal protein L36 [K02919]
  C1N69_07505: 30S ribosomal protein S1 [K02945]
  C1N69_08690: 50S ribosomal protein L32 [K02911]
  C1N69_09305: 50S ribosomal protein L35 [K02916]
  C1N69_09310: 50S ribosomal protein L20 [K02887]
  C1N69_15585: 50S ribosomal protein L25 [K02897]
  rrf (C1N69_17160): 5S ribosomal RNA [K01985]
  C1N69_17165: 23S ribosomal RNA [K01980]
  C1N69_17175: 16S ribosomal RNA [K01977]
  rplS (C1N69_17260): 50S ribosomal protein L19 [K02884]
  C1N69_17275: 30S ribosomal protein S16 [K02959]
  C1N69_19570: 30S ribosomal protein S21 [K02970]
  C1N69_20245: 30S ribosomal protein S15 [K02956]
  rpmA (C1N69_20350): 50S ribosomal protein L27 [K02899]
  rplU (C1N69_20355): 50S ribosomal protein L21 [K02888]
  C1N69_20560: 30S ribosomal protein S9 [K02996]
  C1N69_20565: 50S ribosomal protein L13 [K02871]
  rrf (C1N69_20805): 5S ribosomal RNA [K01985]
  rrf (C1N69_20815): 5S ribosomal RNA [K01985]
  C1N69_20820: 23S ribosomal RNA [K01980]
  C1N69_20830: 16S ribosomal RNA [K01977]
  rplQ (C1N69_20920): 50S ribosomal protein L17 [K02879]
  C1N69_20930: 30S ribosomal protein S4 [K02986]
  C1N69_20935: 30S ribosomal protein S11 [K02948]
  C1N69_20940: 30S ribosomal protein S13 [K02952]
  C1N69_20945: 50S ribosomal protein L36 [K02919]
  C1N69_20955: 50S ribosomal protein L15 [K02876]
  C1N69_20960: 50S ribosomal protein L30 [K02907]
  rpsE (C1N69_20965): 30S ribosomal protein S5 [K02988]
  C1N69_20970: 50S ribosomal protein L18 [K02881]
  C1N69_20975: 50S ribosomal protein L6 [K02933]
  C1N69_20980: 30S ribosomal protein S8 [K02994]
  C1N69_20985: 30S ribosomal protein S14 [K02954]
  C1N69_20990: 50S ribosomal protein L5 [K02931]
  C1N69_20995: 50S ribosomal protein L24 [K02895]
  C1N69_21000: 50S ribosomal protein L14 [K02874]
  C1N69_21005: 30S ribosomal protein S17 [K02961]
  C1N69_21010: 50S ribosomal protein L29 [K02904]
  C1N69_21015: 50S ribosomal protein L16 [K02878]
  C1N69_21020: 30S ribosomal protein S3 [K02982]
  rplV (C1N69_21025): 50S ribosomal protein L22 [K02890]
  C1N69_21030: 30S ribosomal protein S19 [K02965]
  C1N69_21035: 50S ribosomal protein L2 [K02886]
  C1N69_21040: 50S ribosomal protein L23 [K02892]
  C1N69_21045: 50S ribosomal protein L4 [K02926]
  C1N69_21050: 50S ribosomal protein L3 [K02906]
  C1N69_21055: 30S ribosomal protein S10 [K02946]
  C1N69_21155: 30S ribosomal protein S7 [K02992]
  C1N69_21160: 30S ribosomal protein S12 [K02950]
  rrf (C1N69_21895): 5S ribosomal RNA [K01985]
  C1N69_21900: 23S ribosomal RNA [K01980]
  C1N69_21915: 16S ribosomal RNA [K01977]
  rrf (C1N69_22340): 5S ribosomal RNA [K01985]
  C1N69_22345: 23S ribosomal RNA [K01980]
  C1N69_22360: 16S ribosomal RNA [K01977]
  rpmE (C1N69_22470): 50S ribosomal protein L31 [K02909]
  rrf (C1N69_22815): 5S ribosomal RNA [K01985]
  C1N69_22820: 23S ribosomal RNA [K01980]
  C1N69_22830: 16S ribosomal RNA [K01977]
  rpmH (C1N69_23050): 50S ribosomal protein L34 [K02914]

Name of this pathway: Ribosome - Enterobacter sichuanensis
KEGG pathway esh03010
Class: Genetic Information Processing > Translation
